AGORA2 Anaerostipes caccae ERR2221232: Glutamate metabolism
Organism: Anaerostipes caccae ERR2221232
6 reactions and 12 genes.

1. glutamate racemase (GLUR), EC 5.1.1.3
   D-Glutamate <-> L-glutamate  (cytosol)
   Genes: ERR2221232.contigs.RAST.CDS.1666

2. Glutamine Synthetase (GLNS), EC 6.3.1.2
   ATP + L-glutamate + Ammonium -> ADP + L-glutamine + H+ + phosphate  (cytosol)
   Genes: ERR2221232.contigs.RAST.CDS.3264 or ERR2221232.contigs.RAST.CDS.719

3. glutaminase (GLUN), EC 1.4.1.13, 1.4.7.1, 3.5.1.2, 3.5.1.38, 4.3.3.6, 6.3.4.2, 6.3.5.2, 6.3.5.4, 6.3.5.5
   L-glutamine + H2O -> L-glutamate + Ammonium  (cytosol)
   Genes: ERR2221232.contigs.RAST.CDS.370

4. glutamate dehydrogenase (NADP) (GLUDy), EC 1.4.1.4
   L-glutamate + H2O + NADP+ <-> 2-Oxoglutarate + H+ + NADPH + Ammonium  (cytosol)
   Genes: ERR2221232.contigs.RAST.CDS.1147

5. 4-aminobutyrate transaminase (ABTA), EC 2.6.1.19
   4-Aminobutanoate + 2-Oxoglutarate -> L-glutamate + Succinic semialdehyde  (cytosol)

6. L-Glutamate:NADP+ oxidoreductase (transaminating) (GLUOX), EC 1.4.1.13
   2 L-glutamate + NADP+ <-> 2-Oxoglutarate + L-glutamine + H+ + NADPH  (cytosol)
   Genes: (ERR2221232.contigs.RAST.CDS.1941 or ERR2221232.contigs.RAST.CDS.933 or ERR2221232.contigs.RAST.CDS.600 or ERR2221232.contigs.RAST.CDS.509) and (ERR2221232.contigs.RAST.CDS.465 or ERR2221232.contigs.RAST.CDS.3025 or ERR2221232.contigs.RAST.CDS.1942)

Genes: ERR2221232.contigs.RAST.CDS.3264, ERR2221232.contigs.RAST.CDS.719, ERR2221232.contigs.RAST.CDS.1147, ERR2221232.contigs.RAST.CDS.370, ERR2221232.contigs.RAST.CDS.1941, ERR2221232.contigs.RAST.CDS.933, ERR2221232.contigs.RAST.CDS.600, ERR2221232.contigs.RAST.CDS.509, ERR2221232.contigs.RAST.CDS.465, ERR2221232.contigs.RAST.CDS.3025, ERR2221232.contigs.RAST.CDS.1942, ERR2221232.contigs.RAST.CDS.1666